One subsystem of 1987584.7 (emmamglass/ProbioticsAndWomensHealth), a genome-scale metabolic model of Shewanella carassii: 15 reactions and 15 genes.
The model file names no subsystems; reactions are grouped by the subsystem or pathway that their identifiers have in BiGG, VMH, KEGG or MetaCyc, so a group may be only a fragment of its pathway.
The model names genes by KEGG entries, such as lact:D7I46_10140. These are probably homologs, not this organism's own genes.

1. 6-Methylthiopurine 5'-Monophosphate Ribonucleotide:Diphosphate Phospho-D-Ribosyltransferase, EC 2.4.2.8
   6-Methylmercaptopurine + PRPP ⇌ 6-Methylthioinosine-5'-monophosphate + PPi + H+  (cytosol)
   Genes: lact:D7I46_10140 or salg:BS332_12125

2. S-Adenosyl-L-Methionine:6-Thioinosine 5'-Monophosphate S-Methyltransferase, EC 2.1.1.67
   S-Adenosyl-L-methionine + 6-Thioinosine 5'-monophosphate ⇌ S-Adenosyl-homocysteine + H+ + 6-Methylthioinosine-5'-monophosphate  (cytosol)
   Genes: salg:BS332_11180

3. S-Adenosyl-L-Methionine:6-Thioguanosine Monophosphate S-Methyltransferase, EC 2.1.1.67
   S-Adenosyl-L-methionine + 6-Thioguanosine monophosphate ⇌ 6-Methylthioguanosine monophosphate + S-Adenosyl-homocysteine + H+  (cytosol)
   Genes: salg:BS332_11180

4. 6-Thioinosine 5'-Monophosphate:Diphosphate Phospho-D-Ribosyltransferase, EC 2.4.2.8
   Mercaptopurine + PRPP ⇌ 6-Thioinosine 5'-monophosphate + PPi + H+  (cytosol)
   Genes: lact:D7I46_10140 or salg:BS332_12125

5. 6-thioinosine 5'-monophosphate:NAD+ oxidoreductase, EC 1.1.1.205
   6-Thioinosine 5'-monophosphate + H2O + NAD ⇌ 6-Thioxanthine 5'-monophosphate + NADH + H+  (cytosol)
   Genes: leb:G7066_04945 or salg:BS332_14885

6. 6-Thioxanthine 5'-Monophosphate:L-Glutamine Amido-Ligase (Amp-Forming), EC 6.3.5.2
   H2O + ATP + L-Glutamine + 6-Thioxanthine 5'-monophosphate ⇌ 6-Thioguanosine monophosphate + PPi + AMP + L-Glutamate + 3 H+  (cytosol)
   Genes: salg:BS332_14890 or chv:CHELV3228_0390

7. 6-Thioguanosine Monophosphate:Diphosphate Phospho-D-Ribosyltransferase, EC 2.4.2.8
   Thioguanine + PRPP ⇌ PPi + H+ + 6-Thioguanosine monophosphate  (cytosol)
   Genes: lact:D7I46_10140 or salg:BS332_12125

8. 5'-deoxy-5-fluorouridine:phosphate deoxy-alpha-D-ribosyltransferase, EC 2.4.2.4
   5-FU + 5-Deoxyribose-1-phosphate → Doxifluridine + Phosphate  (cytosol)
   Genes: salg:BS332_13105

9. 5'-deoxy-5-fluorocytidine aminohydrolase, EC 3.5.4.5
   5'-Deoxy-5-fluorocytidine + H2O + H+ ⇌ Doxifluridine + NH3  (cytosol)
   Genes: dau:Daud_2046 or salg:BS332_16930

10. 5-fluorodeoxyuridine:phosphate deoxy-alpha-D-ribosyltransferase, EC 2.4.2.4
   deoxyribose-1-phosphate + 5-FU → Floxuridine + Phosphate  (cytosol)
   Genes: salg:BS332_13105

11. ATP:5-fluorodeoxyuridine 5'-phosphotransferase, EC 2.7.1.21
   ATP + Floxuridine ⇌ 5-Fluorodeoxyuridine monophosphate + ADP + H+  (cytosol)
   Genes: salg:BS332_14000

12. 5,6-dihydro-5-fluorouracil amidohydrolase, EC 3.5.2.2
   5-Fluorodihydrouracil + H2O ⇌ 2-Fluoro-3-ureidopropionic acid + H+  (cytosol)
   Genes: csh:Closa_1037

13. 5-fluorouridine:phosphate alpha-D-ribosyltransferase, EC 2.4.2.3
   Ribose 1-phosphate + 5-FU → 5-Fluorouridine + Phosphate  (cytosol)
   Genes: salg:BS332_04815 or salg:BS332_09910

14. ATP:5-fluorouridine 5'-phosphotransferase, EC 2.7.1.48
   ATP + 5-Fluorouridine ⇌ 5-Fluorouridine monophosphate + ADP + H+  (cytosol)
   Genes: spc:Sputcn32_2218

15. S-Adenosyl-L-methionine:thiopurine S-methyltransferase, EC 2.1.1.67
   Thiopurine + S-Adenosyl-L-methionine → Thiopurine S-methylether + S-Adenosyl-homocysteine + H+  (cytosol)
   Genes: salg:BS332_11180

Genes: leb:G7066_04945, salg:BS332_14885, salg:BS332_14890, chv:CHELV3228_0390, lact:D7I46_10140, salg:BS332_12125, salg:BS332_13105, csh:Closa_1037, salg:BS332_04815, salg:BS332_09910, dau:Daud_2046, salg:BS332_16930, spc:Sputcn32_2218, salg:BS332_11180, salg:BS332_14000

Subsystem: Drug metabolism - other enzymes